Regulon: Medtr6g477820 targets
Species: Medicago truncatula
Database: PlantRegMap
Method: promoter motif matches that lie in conserved elements or pass the FunTFBS conservation filter

Targets with a functional binding site (FunTFBS) (12):
Medtr2g078310 Medtr1g069390 Medtr4g128130 Medtr5g071470 Medtr5g019580 Medtr8g056780 Medtr8g075930 Medtr8g033420 Medtr4g061360 Medtr1g041290 Medtr1g082390 Medtr3g449650

Targets with a motif in a conserved element (49):
Medtr8g028465, Medtr2g038580, Medtr6g466010, Medtr1g060120, Medtr2g024390, Medtr6g066240, Medtr6g007713, Medtr4g082850, Medtr7g108175, Medtr1g102620, Medtr3g045010, Medtr1g103550, Medtr3g103960, Medtr3g107800, Medtr7g079280, Medtr4g069160, Medtr1g009000, Medtr5g022920, Medtr0377s0010, Medtr3g079520, Medtr5g090780, Medtr7g076220, Medtr1g075490, Medtr8g016320, Medtr4g047800,
Medtr3g064310, Medtr0024s0260, Medtr4g026350, Medtr2g022280, Medtr2g038625, Medtr8g077510, Medtr7g071930, Medtr1g016450, Medtr4g068920, Medtr8g031360, Medtr4g052400, Medtr2g066700, Medtr7g033080, Medtr5g012400, Medtr7g101890, Medtr0121s0090, Medtr8g099530, Medtr0239s0010, Medtr5g076480, Medtr0121s0100, Medtr7g076740, Medtr4g070570, Medtr1g063950, Medtr1g069370
